A KEGG organism pathway
Organism: Mycoplasmopsis bovis Hubei-1 (Prokaryotes > Bacteria > Mycoplasmatota > Mycoplasmopsis)
Genes are placed on KEGG's reference pathway by orthology. The organism may not use every step.

Genes:
ppa (MMB_0199): inorganic pyrophosphatase [K01507; EC 3.6.1.1]
atpB (MMB_0416): F-type H+-transporting ATPase subunit a [K02108]
atpF (MMB_0414): F-type H+-transporting ATPase subunit b [K02109]
atpE (MMB_0415): F-type H+-transporting ATPase subunit c [K02110]
atpA1 (MMB_0412): F-type H+/Na+-transporting ATPase subunit alpha [K02111; EC 7.1.2.2, 7.2.2.1]
atpA2 (MMB_0470): F-type H+/Na+-transporting ATPase subunit alpha [K02111; EC 7.1.2.2, 7.2.2.1]
atpD1 (MMB_0410): F-type H+/Na+-transporting ATPase subunit beta [K02112; EC 7.1.2.2, 7.2.2.1]
atpD2 (MMB_0469): F-type H+/Na+-transporting ATPase subunit beta [K02112; EC 7.1.2.2, 7.2.2.1]
atpH (MMB_0413): F-type H+-transporting ATPase subunit delta [K02113]
atpC (MMB_0409): F-type H+-transporting ATPase subunit epsilon [K02114]
atpG (MMB_0411): F-type H+-transporting ATPase subunit gamma [K02115]

Name of this pathway: Oxidative phosphorylation - Mycoplasmopsis bovis Hubei-1
KEGG pathway mbh00190
Class: Metabolism > Energy metabolism

Modules complete in this genome:
F-type ATPase, prokaryotes and chloroplasts (M00157)
